Trans-zeatin biosynthesis

Organism: Juglans regia
Source: Plant Reactome R-JRE-1119413; GO: trans-zeatin biosynthetic process (GO:0033466)

Inferred computationally, by protein orthology, from the curated rice pathway; names of forms and residue numbers follow that pathway's proteins.

Parent pathway: Hormone signaling, transport, and metabolism; Regulation of leaf development

Steps (the source gives no order):

Step 1. isopentenyladenosine-5'-monophosphate+H2O->isopentenyladenine+D-ribose-5-phosphate
isopentenyladenosine-5'-monophosphate + H2O -> isopentenyladenine + R5P
Compartment: cytosol
Enzyme or catalyst: Homologues of Putative cytochrome P450 monooxygenase CYP72A5
Where:
  isopentenyladenosine-5'-monophosphate = N(6)-(dimethylallyl)adenosine 5'-monophosphate
  isopentenyladenine = N(6)-dimethylallyladenine
  R5P = D-ribofuranose 5-phosphate(2-)
  Homologues of Putative cytochrome P450 monooxygenase CYP72A5 = any of Jr10_05140, LOC108987045, LOC108987941

Step 2. trans-zeatin riboside monophosphate->trans-zeatin+D-ribose-5-phosphate
trans-zeatin riboside monophosphate -> trans-zeatin + R5P
Compartment: cytosol
Enzyme or catalyst: Homologues of Putative cytochrome P450 monooxygenase CYP72A5
Where:
  trans-zeatin riboside monophosphate = 9-ribosyl-trans-zeatin 5'-monophosphate

Participating genes (3): Jr10_05140, LOC108987045, LOC108987941